# Foxj1
Organism: Mus musculus (translated from human by orthology)
Evidence: text mining, prediction, high-throughput screens or automatic expansion of pathway diagrams; not curated as such by hand
Identifier: Q61660
Protein name: Forkhead box protein J1

Text-mined or predicted regulation:
1. Prdm14 (PR domain zinc finger protein 14) regulates transcription of Foxj1 [PAZAR, DoRothEA confidence D; PMID 20953172]
2. Transcription factors without a cited paper, each regulates transcription of Foxj1: Cebpa, Ctcf, Foxa1, Foxp1, Tfap2c [PAZAR, DoRothEA confidence D]; Ctbp2, Srebf1, Suz12 [ENCODE-proximal]; Foxj2 [ReMap, DoRothEA confidence D]; Hnf4a [ARACNe-GTEx, PAZAR, DoRothEA confidence D]